Organism: Schrenkiella parvula
Source: MapMan bin assignment (PLAZA 5.0)

Genes assigned to this bin (2):
- Sp2g21740
- Sp3g01200

MapMan bin: Protein modification > phosphorylation > TKL protein kinase superfamily > protein kinase (LRR-XV)
Identifier: 18.4.1.15
Parent bin: Protein modification > phosphorylation > TKL protein kinase superfamily
